MapMan bin: Nutrient uptake > metal homeostasis > copper
Species: Cenchrus purpureus
Database: MapMan bin assignment (PLAZA 5.0)
Identifier: 25.4.3
Parent bin: Nutrient uptake > metal homeostasis
Child terms with annotated genes: Nutrient uptake > metal homeostasis > copper > regulation (12); Nutrient uptake > metal homeostasis > copper > uptake transport (9)

Nutrient uptake > metal homeostasis > copper > regulation (12):
- GWHGAORA002938
- GWHGAORA015299
- GWHGAORA016976
- GWHGAORA026940
- GWHGAORA030114
- GWHGAORA030169
- GWHGAORA037918
- GWHGAORA046260
- GWHGAORA053257
- GWHGAORA055259
- GWHGAORA055301
- GWHGAORA058314

Nutrient uptake > metal homeostasis > copper > uptake transport (9):
GWHGAORA023868 GWHGAORA011751 GWHGAORA031447 GWHGAORA059301 GWHGAORA031449 GWHGAORA047297 GWHGAORA042267 GWHGAORA023058 GWHGAORA044967
